Pathway: Terpenoid backbone biosynthesis - Pocillopora damicornis (lace coral)
KEGG pathway pdam00900
Organism: Pocillopora damicornis (lace coral) (Eukaryotes > Animals > other Eumetazoa > Cnidarians)
Projected from a reference pathway through KEGG orthologs, so not all of it need apply to this organism.
Class: Metabolism > Metabolism of terpenoids and polyketides

C5 isoprenoid biosynthesis, mevalonate pathway (module M00095, complete in this genome):
Step 1: Acetyl-CoA <=> Acetoacetyl-CoA. 2 Acetyl-CoA <=> CoA + Acetoacetyl-CoA (R00238, EC 2.3.1.9). Catalysed by acetyl-CoA C-acetyltransferase: 113678796, 113671983.
Step 2: Acetoacetyl-CoA + Acetyl-CoA => (S)-3-Hydroxy-3-methylglutaryl-CoA. (S)-3-Hydroxy-3-methylglutaryl-CoA + CoA <=> Acetyl-CoA + H2O + Acetoacetyl-CoA (R01978, EC 2.3.3.10). Catalysed by hydroxymethylglutaryl-CoA synthase: 113668931.
Step 3: (S)-3-Hydroxy-3-methylglutaryl-CoA => (R)-Mevalonate. (R)-Mevalonate + CoA + 2 NADP+ <=> (S)-3-Hydroxy-3-methylglutaryl-CoA + 2 NADPH + 2 H+ (R02082, EC 1.1.1.34). Catalysed by hydroxymethylglutaryl-CoA reductase (NADPH): 113672697.
Step 4: (R)-Mevalonate => (R)-5-Phosphomevalonate. ATP + (R)-Mevalonate <=> ADP + (R)-5-Phosphomevalonate (R02245, EC 2.7.1.36). Catalysed by mevalonate kinase: 113684393.
Step 5: (R)-5-Phosphomevalonate => (R)-5-Diphosphomevalonate. ATP + (R)-5-Phosphomevalonate <=> ADP + (R)-5-Diphosphomevalonate (R03245, EC 2.7.4.2). Catalysed by phosphomevalonate kinase: 113667170.
Step 6: (R)-5-Diphosphomevalonate => Isopentenyl diphosphate. ATP + (R)-5-Diphosphomevalonate <=> ADP + Orthophosphate + Isopentenyl diphosphate + CO2 (R01121, EC 4.1.1.33). Catalysed by diphosphomevalonate decarboxylase: 113667514.
Step 7: Isopentenyl diphosphate <=> Dimethylallyl diphosphate (R01123, EC 5.3.3.2). Catalysed by isopentenyl-diphosphate Delta-isomerase: 113674976.

C10-C20 isoprenoid biosynthesis, non-plant eukaryotes (module M00367, complete in this genome):
Step 1: Dimethylallyl diphosphate + Isopentenyl diphosphate => Geranyl diphosphate. Dimethylallyl diphosphate + Isopentenyl diphosphate <=> Diphosphate + Geranyl diphosphate (R01658, EC 2.5.1.1). Catalysed by farnesyl diphosphate synthase: 113666464; geranylgeranyl diphosphate synthase, type III: 113666942.
Step 2: Geranyl diphosphate + Isopentenyl diphosphate => trans,trans-Farnesyl diphosphate. Geranyl diphosphate + Isopentenyl diphosphate <=> Diphosphate + trans,trans-Farnesyl diphosphate (R02003, EC 2.5.1.10). Catalysed by farnesyl diphosphate synthase: 113666464; geranylgeranyl diphosphate synthase, type III: 113666942.
Step 3: trans,trans-Farnesyl diphosphate + Isopentenyl diphosphate => Geranylgeranyl diphosphate. trans,trans-Farnesyl diphosphate + Isopentenyl diphosphate <=> Diphosphate + Geranylgeranyl diphosphate (R02061, EC 2.5.1.29). Catalysed by geranylgeranyl diphosphate synthase, type III: 113666942.

Further reactions:
* Isopentenyl phosphate => Isopentenyl diphosphate. ATP + Isopentenyl phosphate <=> ADP + Isopentenyl diphosphate (R10093, EC 2.7.4.26). Catalysed by isopentenyl phosphate kinase: 113684719.
* trans,trans-Farnesyl diphosphate => ditrans,polycis-Polyprenyl diphosphate. trans,trans-Farnesyl diphosphate + n Isopentenyl diphosphate <=> ditrans,polycis-Polyprenyl diphosphate + n Diphosphate (R05556, EC 2.5.1.87). Catalysed by ditrans,polycis-polyprenyl diphosphate synthase: 113671882; dehydrodolichyl diphosphate syntase complex subunit NUS1: 113666726.
* trans,trans-Farnesyl diphosphate => all-trans-Decaprenyl diphosphate. trans,trans-Farnesyl diphosphate + 7 Isopentenyl diphosphate <=> all-trans-Decaprenyl diphosphate + 7 Diphosphate (R09249, EC 2.5.1.91). Catalysed by decaprenyl-diphosphate synthase subunit 1: 113676559; decaprenyl-diphosphate synthase subunit 2: 113678931.
* trans,trans-Farnesyl diphosphate => S-Farnesyl protein. trans,trans-Farnesyl diphosphate + Protein-cysteine <=> S-Farnesyl protein + Diphosphate (R09844, EC 2.5.1.58). Catalysed by protein farnesyltransferase subunit beta: 113668511; protein farnesyltransferase/geranylgeranyltransferase type-1 subunit alpha: 113677081.
* S-Farnesyl protein => Protein C-terminal S-farnesyl-L-cysteine. S-Farnesyl protein + H2O <=> Protein C-terminal S-farnesyl-L-cysteine + Peptide (R09845, EC 3.4.24.84). Catalysed by STE24 endopeptidase: 113676094; intramembrane prenyl-peptidase: 113671925.
* Protein C-terminal S-farnesyl-L-cysteine => Protein C-terminal S-farnesyl-L-cysteine methyl ester. S-Adenosyl-L-methionine + Protein C-terminal S-farnesyl-L-cysteine <=> S-Adenosyl-L-homocysteine + Protein C-terminal S-farnesyl-L-cysteine methyl ester (R04496, EC 2.1.1.100). Catalysed by protein-S-isoprenylcysteine O-methyltransferase: 113680524.
* Farnesylcysteine => 2-trans,6-trans-Farnesal. Farnesylcysteine + Oxygen + H2O <=> 2-trans,6-trans-Farnesal + L-Cysteine + Hydrogen peroxide (R09562, EC 1.8.3.5, 1.8.3.6). Catalysed by prenylcysteine oxidase / farnesylcysteine lyase: 113684316.

Modules complete in this genome:
* C10-C20 isoprenoid biosynthesis, non-plant eukaryotes (M00367)
* C5 isoprenoid biosynthesis, mevalonate pathway (M00095)
